CTP biosynthesis via salvage pathway in Betta splendens

Class: Pyrimidine metabolism. Proteins placed by automatic annotation (unreviewed entries).

Sub-pathway: CTP from cytidine
Step 1 of 3: uridine/cytidine kinase (EC 2.7.1.48). Genes: uck2b (A0A6P7KWJ8), si:ch211-243j20.2 (A0A6P7LP32), uckl1b (A0A6P7N0Z4), uck1 (A0A6P7NW39)
  uridine + ATP = UMP + ADP + H(+) [RHEA:16825]
  cytidine + ATP = CMP + ADP + H(+) [RHEA:24674]
Step 1 of 3: uridine/cytidine kinase (EC 2.7.1.48). Genes: uck2b (A0A6P7KWL8), si:ch211-243j20.2 (A0A6P7LQT4), uckl1b (A0A6P7MYJ2)
  cytidine + ATP = CMP + ADP + H(+) [RHEA:24674]
  uridine + ATP = UMP + ADP + H(+) [RHEA:16825]
